Organism: Cajanus cajan

Inferred computationally, by protein orthology, from the curated rice pathway; names of forms and residue numbers follow that pathway's proteins.

Steps, following the curated links (steps without a link are placed after those that make their inputs):

Step 1. genistein+dimethylallyl-PP->lupiwighteone+diphosphate
Inputs: genistein + DMAPP
Outputs: lupiwighteone + PPi
Takes place in: cytosol
Where:
  DMAPP = prenyl diphosphate
Leads to: step 2, step 3

Step 2. genistein+dimethylallyl-PP->isowighteone+diphosphate
Inputs: genistein + DMAPP
Outputs: isowighteone + PPi
Takes place in: cytosol
Leads to: step 3

Step 3. genistein+dimethylallyl-PP->wighteone+diphosphate
Inputs: genistein + DMAPP
Outputs: wighteone + PPi
Takes place in: cytosol

Step 4. 2'-hydroxygenistein+dimethylallyl-PP->luteone+diphosphate
Inputs: 2'-hydroxygenistein + DMAPP
Outputs: luteone + PPi
Takes place in: cytosol

Step 5. 2'-hydroxygenistein+dimethylallyl-PP->phaseoluteone+diphosphate
Inputs: 2'-hydroxygenistein + DMAPP
Outputs: phaseoluteone + PPi
Takes place in: cytosol

Name of the pathway: Wighteone and luteone biosynthesis
Plant Reactome R-CCA-1119472; GO: flavonoid phytoalexin biosynthetic process (GO:0009716)

Parent pathway: Secondary metabolism